Apoptosis - fly - Rhopalosiphum maidis (corn leaf aphid)
KEGG pathway rmd04214
Organism: Rhopalosiphum maidis (corn leaf aphid) (Eukaryotes > Animals > Insects > other Insecta)
The steps and any description are KEGG's general ones. This genome's genes are matched to them by orthology.
Class: Cellular Processes > Cell growth and death

Apoptosis, or programmed cell death, is a critical factor in homeostasis in all multicellular organisms, playing a crucial role in removing excess unwanted cells without stimulation of an immune response. Caspases are the central components of the apoptotic response. In Drosophila, Dark promotes activation of the initiator caspase Dronc. Drosophila inhibitor of apoptosis protein 1 (DIAP1) inhibits Dronc and the effector caspases Drice and Dcp-1. RHG family proteins such as Rpr, Hid, Grim, Sickle, and Jafrac-2 promote cell death, in part by disrupting DIAP1's ability to inhibit caspase activity. Proapoptotic proteins such as caspases and RHG proteins are regulated through multiple pathways. The Drosophila steroid hormone ecdysone mediates cell death by controling the up-regulation of a number of proapoptotic genes. Cytotoxic stress such as DNA damage can activate P53, which in turn induces the expression of RHG genes. Eiger can initiate cell death through an IAP-sensitive cell death pathway via JNK signaling. Hid, a member of the RHG family, is negatively regulated by the epidermal growth factor (EGF) receptor-dependent survival signaling and positively regulated by the tumor suppressors Hippo, Salvador, and Warts.

Interactions and regulation (reference wiring, genes placed by orthology):
- Key: -> activation, -| inhibition, => induced expression, =| repressed expression, --- binding, -+- dissociation, ..> indirect effect, -/- lost interaction, ... state change.
- 113555028 [NR1H1] => 113547787 [DRONC]/113557886 [DRONC]; Eip74EF; 113554816 [BR-C]; 113550626 [EIP93F]
- 113550626 [EIP93F] => 113560550 [APAF1]; 113547787 [DRONC]/113557886 [DRONC]; 113550549 [CASP7]
- 113554816 [BR-C] => 113547787 [DRONC]/113557886 [DRONC]; 113550549 [CASP7]
- Eip74EF => 113550549 [CASP7]
- Buffy -| Drp1/113556931 [DNM1L]
- Buffy -| 113560550 [APAF1] (indirect effect)
- 113560550 [APAF1] -> 113547787 [DRONC]/113557886 [DRONC]
- 113547787 [DRONC]/113557886 [DRONC] -> 113550549 [CASP7]
- 113550549 [CASP7] -| 113552088 [EGD1]; 113556437 [LMNB]; eIF5; Parp1
- Egfr -> Ras85D
- Ras85D -> 113549510 [BRAF]
- 113549510 [BRAF] -> rl
- 113550630 [TRAF4] -> Ask1
- Ask1 -> bsk (indirect effect)
- bsk -> Jra; kay (phosphorylation)
- kay => puc
- puc -| bsk
- Jra => puc
- tefu -> 113557387 [TP63]
- mei-41 -> 113557387 [TP63]
- 113560984 [TRAF6] -> the complex of 113560663 [MAP3K7IP2] + 113553054 [MAP3K7]
- 113553054 [MAP3K7] -> 113551935 [MAP2K7] (phosphorylation)
- 113551935 [MAP2K7] -> bsk (phosphorylation)

Genes:
- 113555028: ecdysone receptor-like isoform X1 [K14034]
- 113547787: caspase-3-like [K20009; EC 3.4.22.-]
- 113557886: LOW QUALITY PROTEIN: caspase Dronc-like [K20009; EC 3.4.22.-]
- Eip74EF (113551563): ecdysone-induced protein 74EF isoform X1 [K09428]
- 113554816: broad-complex core protein isoforms 1/2/3/4/5-like isoform X1 [K02174]
- 113550626: mushroom body large-type Kenyon cell-specific protein 1-like isoform X1 [K20015]
- 113550549: caspase-1-like [K04397; EC 3.4.22.60]
- 113560550: apoptotic protease-activating factor 1-like [K02084]
- Buffy (113555859): uncharacterized protein LOC113555859 isoform X1 [K20017]
- 113556931: dynamin-1-like protein [K17065; EC 3.6.5.5]
- Drp1 (113559612): dynamin-1-like protein [K17065; EC 3.6.5.5]
- Marf (113555984): transmembrane GTPase Marf isoform X1 [K06030; EC 3.6.5.-]
- 113550288: cytochrome c-like [K08738]
- 113554049: translocator protein [K05770]
- AIF (113555979): LOW QUALITY PROTEIN: apoptosis-inducing factor 1, mitochondrial [K04727; EC 1.-.-.-]
- Miro (113552855): mitochondrial Rho GTPase isoform X1 [K07870; EC 3.6.5.-]
- Prx4 (113554663): peroxiredoxin-2 isoform X1 [K03386; EC 1.11.1.24]
- crc (113551242): activating transcription factor of chaperone [K04374]
- 113552088: transcription factor BTF3 homolog 4-like [K01527]
- eIF5 (113555143): eukaryotic translation initiation factor 5 [K03262]
- 113556437: lamin Dm0-like [K07611]
- Parp1 (113553341): poly [ADP-ribose] polymerase [K24070; EC 2.4.2.30]
- Egfr (113550916): epidermal growth factor receptor isoform X1 [K04361; EC 2.7.10.1]
- Ras85D (113559085): GTPase HRas [K07827]
- 113549510: raf homolog serine/threonine-protein kinase Raf isoform X1 [K04365; EC 2.7.11.1]
- rl (113551251): mitogen-activated protein kinase 1 [K04371; EC 2.7.11.24]
- hpo (113560795): serine/threonine-protein kinase 3 [K04412]
- sav (113555197): scaffold protein salvador isoform X1 [K16686]
- wts (113547822): serine/threonine-protein kinase Warts [K08791; EC 2.7.11.1]
- 113550630: LOW QUALITY PROTEIN: TNF receptor-associated factor 4-like [K09848]
- Ask1 (113560014): mitogen-activated protein kinase kinase kinase 15 isoform X1 [K04426; EC 2.7.11.25]
- egr (113556261): protein eiger [K16678]
- 113560984: TNF receptor-associated factor 6-like [K03175; EC 2.3.2.27]
- 113553054: mitogen-activated protein kinase kinase kinase 7-like [K04427; EC 2.7.11.25]
- 113560663: uncharacterized protein LOC113560663 isoform X1 [K04404]
- 113551935: dual specificity mitogen-activated protein kinase kinase 7-like [K04431; EC 2.7.12.2]
- bsk (113556940): stress-activated protein kinase JNK isoform X1 [K04440; EC 2.7.11.24]
- Jra (113557503): transcription factor AP-1 [K04448]
- kay (113555930): transcription factor kayak isoform X1 [K09031]
- puc (113560511): dual specificity protein phosphatase 10 isoform X1 [K20216; EC 3.1.3.16, 3.1.3.48]
- tefu (113551183): serine-protein kinase ATM isoform X1 [K04728; EC 2.7.11.1]
- mei-41 (113548373): serine/threonine-protein kinase ATR [K06640; EC 2.7.11.1]
- 113557387: cellular tumor antigen p53-like isoform X1 [K10149]
